Canavanine biosynthesis

Organism: Juglans regia
Source: Plant Reactome R-JRE-1119444; GO: amino acid biosynthetic process (GO:0008652)

Inferred computationally, by protein orthology, from the curated rice pathway; names of forms and residue numbers follow that pathway's proteins.

Parent pathway: Amino acid biosynthesis

Steps in order:

(1) L-canaline+carbamoyl-phosphate->O-ureidohomoserine+phosphate
Reaction: L-canaline + CAP => O-ureidohomoserine + Pi
Compartment: cytosol
Catalysed by: LOC108984511, ornithine carbamoyltransferase activity (EC 2.1.3.3)
Where:
  CAP = carbamoyl phosphate(2-)
Leads to: step 2

(2) O-ureidohomoserine+L-aspartate+ATP->canavaninosuccinate+AMP+diphosphate
Reaction: O-ureidohomoserine + L-Asp + ATP => canavaninosuccinate + AMP + PPi
Compartment: cytosol
Catalysed by: Homologues of argininosuccinate synthase (LOC_OS12G13320.1), argininosuccinate synthase activity (EC 6.3.4.5)
Where:
  L-Asp = L-aspartate(1-)
  Homologues of argininosuccinate synthase (LOC_OS12G13320.1) = any of LOC108994392, LOC108992980

Participating genes (3): LOC108984511, LOC108992980, LOC108994392